Organism: Eragrostis curvula
Source: MapMan bin assignment (PLAZA 5.0)

Genes assigned to this bin (7):
EJB05_17307, EJB05_17310, EJB05_17312, EJB05_24902, EJB05_55729, EJB05_55730, EJB05_55744

MapMan bin: Phytohormone action > strigolactone > biosynthesis > monooxygenase (MAX1)
Identifier: 11.9.1.4
Parent bin: Phytohormone action > strigolactone > biosynthesis
